A KEGG organism pathway
Organism: Geomonas diazotrophica (Prokaryotes > Bacteria > Thermodesulfobacteriota > Geomonas)
Genes are placed on KEGG's reference pathway by orthology. The organism may not use every step.

Reaction sequence 1 (genes listed for only part of it):
Step 1: Glycine => L-Serine. 5,10-Methylenetetrahydrofolate + Glycine + H2O <=> Tetrahydrofolate + L-Serine (R00945, EC 2.1.2.1). Catalysed by glycine hydroxymethyltransferase: KP003_04840.
Step 2: L-Serine => Hydroxypyruvate. Reaction R00588. No gene is listed for this step.
Step 3: Hydroxypyruvate => D-Glycerate. D-Glycerate + NAD+ <=> Hydroxypyruvate + NADH + H+ (R01388, EC 1.1.1.29). Catalysed by glycerate dehydrogenase: KP003_00205, KP003_11440.
Step 4: D-Glycerate => 2-Phospho-D-glycerate. D-Glycerate + ATP <=> 2-Phospho-D-glycerate + ADP (R08572, EC 2.7.1.165). Catalysed by glycerate 2-kinase: KP003_17400.
Step 5: 2-Phospho-D-glycerate <=> Phosphoenolpyruvate. 2-Phospho-D-glycerate <=> Phosphoenolpyruvate + H2O (R00658, EC 4.2.1.11). Catalysed by enolase 1/2/3: eno (KP003_15135).
Step 6: Phosphoenolpyruvate => Oxaloacetate. Orthophosphate + Oxaloacetate <=> H2O + Phosphoenolpyruvate + CO2 (R00345, EC 4.1.1.31). Catalysed by phosphoenolpyruvate carboxylase: KP003_20900.
Step 7: Oxaloacetate => (S)-Malate. (S)-Malate + NAD+ <=> Oxaloacetate + NADH + H+ (R00342, EC 1.1.1.37). Catalysed by malate dehydrogenase: mdh (KP003_05760).
Step 8: (S)-Malate => L-Malyl-CoA. Reaction R01256. No gene is listed for this step.
Step 9: L-Malyl-CoA => Glyoxylate. Reaction R00473. No gene is listed for this step.
Step 10: Glyoxylate => Glycine. Reaction R00588. No gene is listed for this step.

Reaction sequence 2 (genes listed for only part of it):
Step 1: Formaldehyde => Glycerone. Reaction R01440. No gene is listed for this step.
Step 2: Glycerone => Glycerone phosphate. Reaction R01011. No gene is listed for this step.
Step 3: Glycerone phosphate <=> D-Fructose 1,6-bisphosphate. D-Fructose 1,6-bisphosphate <=> Glycerone phosphate + D-Glyceraldehyde 3-phosphate (R01068, EC 4.1.2.13). Catalysed by fructose-bisphosphate aldolase, class II: KP003_15080.
Step 4: D-Fructose 1,6-bisphosphate => D-Fructose 6-phosphate. D-Fructose 1,6-bisphosphate + H2O <=> D-Fructose 6-phosphate + Orthophosphate (R00762, EC 3.1.3.11). Catalysed by fructose-1,6-bisphosphatase I: KP003_10465.

Further reactions:
- Coenzyme M 7-mercaptoheptanoylthreonine-phosphate heterodisulfide => Coenzyme B + Coenzyme M. Coenzyme B + Coenzyme M + 2 Oxidized ferredoxin <=> Coenzyme M 7-mercaptoheptanoylthreonine-phosphate heterodisulfide + 2 Reduced ferredoxin + 2 H+ (R11931, EC 1.8.7.3). Catalysed by heterodisulfide reductase subunit C2: KP003_19740.
- Coenzyme M 7-mercaptoheptanoylthreonine-phosphate heterodisulfide => Coenzyme B + Coenzyme M. Coenzyme B + Coenzyme M + 2 Coenzyme F420 + 2 Reduced ferredoxin + 2 H+ <=> Coenzyme M 7-mercaptoheptanoylthreonine-phosphate heterodisulfide + 2 Reduced coenzyme F420 + 2 Oxidized ferredoxin (R11928, EC 1.8.98.4). Catalysed by heterodisulfide reductase subunit C2: KP003_19740.
- Coenzyme M 7-mercaptoheptanoylthreonine-phosphate heterodisulfide => Coenzyme B + Coenzyme M. Coenzyme B + Coenzyme M + 2 Reduced ferredoxin + 2 H+ <=> Coenzyme M 7-mercaptoheptanoylthreonine-phosphate heterodisulfide + 2 Oxidized ferredoxin + 2 Hydrogen (R11943, EC 1.8.98.5). Catalysed by heterodisulfide reductase subunit C2: KP003_19740; F420-non-reducing hydrogenase iron-sulfur subunit: KP003_19725.
- Coenzyme M 7-mercaptoheptanoylthreonine-phosphate heterodisulfide => Coenzyme B + Coenzyme M. Coenzyme B + Coenzyme M + 2 Reduced ferredoxin + 2 CO2 + 2 H+ <=> Coenzyme M 7-mercaptoheptanoylthreonine-phosphate heterodisulfide + 2 Oxidized ferredoxin + 2 Formate (R11944, EC 1.8.98.6). Catalysed by heterodisulfide reductase subunit C2: KP003_19740; F420-non-reducing hydrogenase iron-sulfur subunit: KP003_19725.
- Acetate <=> Acetyl phosphate. ATP + Acetate <=> ADP + Acetyl phosphate (R00315, EC 2.7.2.1). Catalysed by acetate kinase: KP003_00475, KP003_09765.
- Acetyl phosphate <=> Acetyl-CoA. Acetyl-CoA + Orthophosphate <=> CoA + Acetyl phosphate (R00230, EC 2.3.1.8). Catalysed by phosphate acetyltransferase: pta (KP003_09760).
- Acetate <=> Acetyl-CoA. ATP + Acetate + CoA <=> AMP + Diphosphate + Acetyl-CoA (R00235, EC 6.2.1.1). Catalysed by acetyl-CoA synthetase: KP003_16380.
- (2R)-3-Sulfolactate => 3-Sulfopyruvate. (2R)-3-Sulfolactate + NAD+ <=> 3-Sulfopyruvate + NADH + H+ (R07136, EC 1.1.1.37). Catalysed by malate dehydrogenase: mdh.
- D-Fructose 6-phosphate => D-Fructose 1,6-bisphosphate. ATP + D-Fructose 6-phosphate <=> ADP + D-Fructose 1,6-bisphosphate (R00756, EC 2.7.1.11). Catalysed by 6-phosphofructokinase 1: pfkA (KP003_08030); ATP-dependent phosphofructokinase / diphosphate-dependent phosphofructokinase: KP003_05220, KP003_06065.
- 3-Phospho-D-glycerate => 3-Phosphonooxypyruvate. 3-Phospho-D-glycerate + NAD+ <=> 3-Phosphonooxypyruvate + NADH + H+ (R01513, EC 1.1.1.95). Catalysed by D-3-phosphoglycerate dehydrogenase / 2-oxoglutarate reductase: serA (KP003_08235).
- CO2 <=> CO. CO + H2O + 2 Oxidized ferredoxin <=> CO2 + 2 Reduced ferredoxin + 2 H+ (R07157, EC 1.2.7.4). Catalysed by anaerobic carbon-monoxide dehydrogenase iron sulfur subunit: KP003_20805; anaerobic carbon-monoxide dehydrogenase catalytic subunit: cooS (KP003_20810).
- L-Serine => 5,10-Methylenetetrahydromethanopterin. L-Serine + 5,6,7,8-Tetrahydromethanopterin <=> 5,10-Methylenetetrahydromethanopterin + Glycine + H2O (R09099, EC 2.1.2.1). Catalysed by glycine hydroxymethyltransferase: KP003_04840.
- 2-Phospho-D-glycerate <=> 3-Phospho-D-glycerate (R01518, EC 5.4.2.11, 5.4.2.12). Catalysed by 2,3-bisphosphoglycerate-dependent phosphoglycerate mutase: gpmA (KP003_16880); 2,3-bisphosphoglycerate-independent phosphoglycerate mutase: gpmI (KP003_18060); 2,3-bisphosphoglycerate-independent phosphoglycerate mutase: KP003_10725.
- CO2 => Formate. Formate + NADP+ <=> CO2 + NADPH + H+ (R00134, EC 1.17.1.10). Catalysed by formate dehydrogenase (NADP+) alpha subunit: KP003_02210; formate dehydrogenase (NADP+) beta subunit: KP003_02205.
- Formate => CO2. Formate + NAD+ <=> H+ + CO2 + NADH (R00519, EC 1.17.1.9). Catalysed by formate dehydrogenase major subunit: fdnG (KP003_09720); formate dehydrogenase iron-sulfur subunit: KP003_09715.

Other genes on the map:
- KP003_19730: CoB--CoM heterodisulfide reductase iron-sulfur subunit
- KP003_19735: CoB--CoM heterodisulfide reductase iron-sulfur subunit

Name of this pathway: Methane metabolism - Geomonas diazotrophica
KEGG pathway gnt00680
Class: Metabolism > Energy metabolism

Methane is metabolized principally by methanotrophs and methanogens in the global carbon cycle. Methanotrophs consume methane as the only source of carbon, while methanogens produce methane as a metabolic byproduct. Methylotrophs, which are microorganisms that can obtain energy for growth by oxidizing one-carbon compounds, such as methanol and methane, are situated between methanotrophs and methanogens. Methanogens can obtain energy for growth by converting a limited number of substrates to methane under anaerobic conditions. Three types of methanogenic pathways are known: CO2 to methane, methanol to methane, and acetate to methane. Methanogens use 2-mercaptoethanesulfonate (CoM; coenzyme M) as the terminal methyl carrier in methanogenesis and have four enzymes for CoM biosynthesis. Coenzyme B-Coenzyme M heterodisulfide reductase (Hdr), requiring for the final reaction steps of methanogenic pathway, is divided into two types: cytoplasmic HdrABC in most methanogens and membrane-bound HdrED in Methanosarcina species. In methanotrophs and methyltrophs methane is oxidized to form formaldehyde, which is at the diverging point for further oxidation to CO2 for energy source and assimilation for biosynthesis. There are three pathways that convert formaldehyde to C2 or C3 compounds: serine pathway, ribulose monophosphate pathway, and xylulose monophosphate pathway. The first two pathways are found in prokaryotes and the third is found in yeast. As a special case of methylotrophs, various amines can be used as carbon sources in trimethylamine metabolism.
